Fatty acid biosynthesis in Gardnerella piotii
Subsystem of 2792977.4 (emmamglass/bacterialvaginosis_interactions), a genome-scale metabolic model of Gardnerella piotii. It holds 33 reactions and 5 genes.
The model file names no subsystems; reactions are grouped by the subsystem or pathway that their identifiers have in BiGG, VMH, KEGG or MetaCyc, so a group may be only a fragment of its pathway.
Gene identifiers with a prefix, such as gvg:HMPREF0421_21228, appear to be sequence matches in KEGG and can belong to other species.

1. 3-Oxo-Dodecanoyl-[Acyl-Carrier Protein] Reductase (rxn38489_c), EC 1.1.1.100, 2.3.1.85, 2.3.1.86
   D-3-Hydroxydodecanoyl-[acp] + NADP <=> 3-oxododecanoyl-acp + NADPH  (cytosol)
   Genes: gvg:HMPREF0421_21228

2. 3-oxo-dodecanoyl-[acyl-carrier protein] synthase (rxn38487_c), EC 2.3.1.179, 2.3.1.180, 2.3.1.41
   Decanoyl-ACP + Malonyl-acyl-carrierprotein- <=> CO2 + 3-oxododecanoyl-acp + ACP  (cytosol)
   Genes: gvg:HMPREF0421_21228

3. 3-oxoacyl-[acyl-carrier-protein] synthase (rxn31276_c), EC 2.3.1.179, 2.3.1.180, 2.3.1.41
   Myristoyl-ACP + Malonyl-acyl-carrierprotein- <=> 3-oxohexadecanoyl-acp + CO2 + ACP  (cytosol)
   Genes: gvg:HMPREF0421_21228

4. (3R)-3-Hydroxypalmitoyl-[acyl-carrier-protein]:NADP+ oxidoreductase (rxn31257_c), EC 1.1.1.100, 2.3.1.85, 2.3.1.86
   R-3-hydroxypalmitoyl-acyl-carrierprotein- + NADP + 2 H+ <=> NADPH + 3-oxohexadecanoyl-acp  (cytosol)
   Genes: gvg:HMPREF0421_21228

5. Acetoacetyl-[Acyl-Carrier Protein] Synthase (rxn37965_c), EC 2.3.1.179, 2.3.1.180, 2.3.1.41
   Acetyl-ACP + Malonyl-acyl-carrierprotein- <=> Acetoacetyl-ACP + CO2 + ACP  (cytosol)
   Genes: gvg:HMPREF0421_21228

6. (3R)-3-Hydroxybutanoyl-[acyl-carrier protein]:NADP+ oxidoreductase (rxn31254_c), EC 1.1.1.100, 2.3.1.85, 2.3.1.86
   (R)-3-Hydroxybutanoyl-[acyl-carrier protein] + NADP <=> NADPH + Acetoacetyl-ACP  (cytosol)
   Genes: gvg:HMPREF0421_21228

7. 3-Oxoacyl-[Acyl-Carrier-Protein] Synthase Homolog (rxn30096_c), EC 2.3.1.-, 2.3.1.179, 2.3.1.41
   hexadecanoyl-acp + H+ + Malonyl-acyl-carrierprotein- <=> 3-Oxostearoyl-[acp] + CO2 + ACP  (cytosol)
   Genes: gvg:HMPREF0421_21228

8. Beta-Ketoacyl-Acp Synthetase (rxn38490_c), EC 2.3.1.179, 2.3.1.180, 2.3.1.41
   Dodecanoyl-ACP + Malonyl-acyl-carrierprotein- <=> CO2 + 3-oxotetradecanoyl-acp + ACP  (cytosol)
   Genes: gvg:HMPREF0421_21228

9. 3-Oxo-Meristoyl-[Acyl-Carrier Protein] Reductase (rxn38492_c), EC 1.1.1.100, 2.3.1.85, 2.3.1.86
   HMA + NADP <=> 3-oxotetradecanoyl-acp + NADPH  (cytosol)
   Genes: gvg:HMPREF0421_21228

10. FabD (rxn30156_c), EC 2.3.1.39, 2.3.1.85, 2.3.1.86
   Malonyl-CoA + H+ + ACP <=> CoA + Malonyl-acyl-carrierprotein-  (cytosol)
   Genes: gvg:HMPREF0421_21228

11. 3-oxo-decanoyl-[acyl-carrier protein] synthase (rxn38486_c), EC 2.3.1.179, 2.3.1.180, 2.3.1.41
   Octanoyl-ACP + Malonyl-acyl-carrierprotein- <=> 3-oxodecanoyl-acp + CO2 + ACP  (cytosol)
   Genes: gvg:HMPREF0421_21228

12. (3R)-3-Hydroxydecanoyl-[acyl-carrier-protein]:NADP+ oxidoreductase (rxn31255_c), EC 1.1.1.100, 2.3.1.85, 2.3.1.86
   (R)-3-Hydroxydecanoyl-[acyl-carrier protein] + NADP <=> NADPH + H+ + 3-oxodecanoyl-acp  (cytosol)
   Genes: gvg:HMPREF0421_21228

13. 3-oxoacyl-[acyl-carrier-protein] synthase III, beta-ketoacyl-ACP synthase III / 3-ketoacyl-acyl carrier protein synthase III (KAS III) (rxn31225_c), EC 2.3.1.179, 2.3.1.180, 2.3.1.38
   Acetyl-CoA + ACP <=> CoA + Acetyl-ACP  (cytosol)
   Genes: gvg:HMPREF0421_21228

14. 3-oxo-hexanoyl-[acyl-carrier protein] synthase (rxn38482_c), EC 2.3.1.179, 2.3.1.180, 2.3.1.41
   Butyryl-ACP + Malonyl-acyl-carrierprotein- <=> 3-Oxohexanoyl-[acp] + CO2 + ACP  (cytosol)
   Genes: gvg:HMPREF0421_21228

15. 3-Hydroxyhexanoyl-[Acyl-Carrier Protein] Reductase (rxn38484_c), EC 1.1.1.100, 2.3.1.85, 2.3.1.86
   NADP + D-3-Hydroxyhexanoyl-[acp] <=> NADPH + 3-Oxohexanoyl-[acp]  (cytosol)
   Genes: gvg:HMPREF0421_21228

16. 3-oxo-octanoyl-[acyl-carrier protein] synthase (rxn38485_c), EC 2.3.1.179, 2.3.1.180, 2.3.1.41
   H+ + Hexanoyl-ACP + Malonyl-acyl-carrierprotein- <=> CO2 + 3-oxooctanoyl-acp + ACP  (cytosol)
   Genes: gvg:HMPREF0421_21228

17. (3R)-3-Hydroxyoctanoyl-[acyl-carrier-protein]:NADP+ oxidoreductase (rxn31256_c), EC 1.1.1.100, 2.3.1.85, 2.3.1.86
   (R)-3-Hydroxyoctanoyl-[acyl-carrier protein] + NADP <=> 3-oxooctanoyl-acp + NADPH + H+  (cytosol)
   Genes: gvg:HMPREF0421_21228

18. Trans Dodec-2-Enoyl-[Acp] Reductase (rxn25749_c), EC 1.3.1.9, 2.3.1.86
   Dodecanoyl-ACP + NAD <=> (2E)-Dodecenoyl-[acp] + NADH + 2 H+  (cytosol)
   Genes: gvg:HMPREF0421_21228

19. Fatty-Acid Synthase (rxn31325_c), EC 2.3.1.85, 2.3.1.86, 4.2.1.58
   D-3-Hydroxydodecanoyl-[acp] <=> H2O + (2E)-Dodecenoyl-[acp]  (cytosol)
   Genes: gvg:HMPREF0421_21228

20. 2enoyl-acp reductase (c10:0) (rxn31272_c), EC 1.3.1.9, 2.3.1.86
   Decanoyl-ACP + NAD <=> (2E)-Decenoyl-[acp] + NADH + 2 H+  (cytosol)
   Genes: gvg:HMPREF0421_21228

21. Fatty-Acid Synthase (rxn31324_c), EC 2.3.1.85, 2.3.1.86, 4.2.1.58
   (R)-3-Hydroxydecanoyl-[acyl-carrier protein] <=> H2O + H+ + (2E)-Decenoyl-[acp]  (cytosol)
   Genes: gvg:HMPREF0421_21228

22. Fatty-Acid Synthase (rxn31323_c), EC 2.3.1.85, 2.3.1.86, 4.2.1.58
   (R)-3-Hydroxyoctanoyl-[acyl-carrier protein] <=> (2E)-Octenoyl-[acp] + H2O  (cytosol)
   Genes: gvg:HMPREF0421_21228

23. Trans Oct-2-Enoyl-[Acp] Reductase (rxn25746_c), EC 1.3.1.9, 2.3.1.86
   Octanoyl-ACP + NAD <=> NADH + H+ + (2E)-Octenoyl-[acp]  (cytosol)
   Genes: gvg:HMPREF0421_21228

24. Fatty-Acid Synthase (rxn31326_c), EC 2.3.1.85, 2.3.1.86, 4.2.1.59
   HMA <=> (2E)-Tetradecenoyl-[acp] + H2O  (cytosol)
   Genes: gvg:HMPREF0421_21228

25. C-acyltransferase(decarboxylating, oxoacyl- and enoyl-reducing) (rxn31275_c), EC 1.3.1.9, 2.3.1.86
   NAD + Myristoyl-ACP <=> NADH + 2 H+ + (2E)-Tetradecenoyl-[acp]  (cytosol)
   Genes: gvg:HMPREF0421_21228

26. 2enoyl-acp reductase (c16:0) (rxn31277_c), EC 1.3.1.9, 2.3.1.86
   NAD + hexadecanoyl-acp <=> (2E)-Hexadecenoyl-[acp] + NADH + H+  (cytosol)
   Genes: gvg:HMPREF0421_21228

27. Fatty-Acid Synthase (rxn31327_c), EC 2.3.1.85, 2.3.1.86, 4.2.1.61
   2 H+ + R-3-hydroxypalmitoyl-acyl-carrierprotein- <=> H2O + (2E)-Hexadecenoyl-[acp]  (cytosol)
   Genes: gvg:HMPREF0421_21228

28. Trans Hex-2-Enoyl-[Acp]-Reductase (rxn25745_c), EC 1.3.1.9, 2.3.1.86
   Hexanoyl-ACP + NAD <=> (2E)-Hexenoyl-[acp] + NADH + H+  (cytosol)
   Genes: gvg:HMPREF0421_21228

29. Fatty-Acid Synthase (rxn31322_c), EC 2.3.1.85, 2.3.1.86, 4.2.1.58
   D-3-Hydroxyhexanoyl-[acp] <=> H2O + (2E)-Hexenoyl-[acp]  (cytosol)
   Genes: gvg:HMPREF0421_21228

30. 2enoyl-acp reductase (c4:0) (rxn31253_c), EC 1.3.1.9, 2.3.1.86
   Butyryl-ACP + NAD <=> But-2-enoyl-[acyl-carrier protein] + NADH + 2 H+  (cytosol)
   Genes: gvg:HMPREF0421_21228

31. Crotonoyl-[Acyl-Carrier-Protein] Hydratase (rxn31321_c), EC 4.2.1.58
   (R)-3-Hydroxybutanoyl-[acyl-carrier protein] <=> H2O + But-2-enoyl-[acyl-carrier protein]  (cytosol)
   Genes: gvg:HMPREF0421_21228

32. ACCOACr (rxn38011_c), EC 6.4.1.2
   ATP + Acetyl-CoA + H2CO3 => ADP + Phosphate + H+ + Malonyl-CoA  (cytosol)
   Genes: gvg:HMPREF0421_21230

33. Acyl-Coenzyme A Ligase (rxn37337_c), EC 6.2.1.3
   Palmitate + ATP + CoA => Palmitoyl-CoA + PPi + AMP + H+  (cytosol)
   Genes: gvg:HMPREF0421_20805 or gvh:HMPREF9231_0834 or gvh:HMPREF9231_0620